Organism: Solanum lycopersicum
Source: MapMan bin assignment (PLAZA 5.0)

Genes assigned to this bin (5):
- LOC101243835 (24-methylenesterol C-methyltransferase 2)
- LOC101247376 (24-methylenesterol C-methyltransferase 2)
- LOC101252433 (cycloartenol-C-24-methyltransferase 1)
- Solyc05g008680.2
- Solyc10g080150.2

MapMan bin: Lipid metabolism > phytosterol biosynthesis > plant sterol pathway > sterol C-24 methyltransferase
Identifier: 5.5.1.1
Parent bin: Lipid metabolism > phytosterol biosynthesis > plant sterol pathway
